Starch and sucrose metabolism in unclassified Butyricimonas (metagenomic species pangenome msp_1582)
Subsystem of Gut microbiome atlas model msp_1582, a genome-scale metabolic model of unclassified Butyricimonas (metagenomic species pangenome msp_1582). It holds 10 reactions.
The model file names no subsystems; reactions are grouped by the subsystem or pathway that their identifiers have in BiGG, VMH, KEGG or MetaCyc, so a group may be only a fragment of its pathway.

reaction | equation | compartment | EC | gene rule | PMID
rxn01007: UDP-D-glucuronate carboxy-lyase | H+ + UDPglucuronate <-> CO2 + UDP-xylose | cytosol | 4.1.1.35 | - | -
rxn01008: UDPglucuronate 4-epimerase | UDPglucuronate <-> UDPgalacturonate | cytosol | 5.1.3.6 | - | -
rxn01967: beta-D-Glucose 1-phosphate 1,6-phosphomutase | beta-D-Glucose 1-phosphate <-> beta-D-Glucose 6-phosphate | cytosol | 5.4.2.6 | - | -
rxn06094: Dextrin 6-alpha-D-glucanohydrolase | H2O + Starch -> D-Glucose + Amylose | cytosol | 3.2.1.33 | - | -
rxn08126: Amylomaltase (maltotriose) | Maltose + Amylotriose <-> D-Glucose + Maltotetraose | cytosol | 2.4.1.25 | - | -
rxn08127: Amylomaltase (maltotetraose) | Maltose + Maltotetraose <-> D-Glucose + Maltopentaose | cytosol | 2.4.1.25 | - | -
rxn08128: Amylomaltase (maltopentaose) | Maltose + Maltopentaose <-> D-Glucose + Maltohexaose | cytosol | 2.4.1.25 | - | -
rxn06096: 1,4-alpha-D-Glucan:orthophosphate alpha-D-glucosyltransferase | Phosphate + H+ + Starch <-> Glucose-1-phosphate + Amylose | cytosol | 2.4.1.1 | - | -
rxn00695: ATP:alpha-D-glucose-1-phosphate adenyltransferase | ATP + Glucose-1-phosphate <-> PPi + ADPglucose | cytosol | 2.7.7.27 | - | -
rxn06097: 1,4-alpha-D-Glucan maltohydrolase | Starch -> 4 D-Glucose + Maltose | cytosol | 3.2.1.2 | - | -